Rps27l
Organism: Mus musculus (translated from human by orthology)
Evidence: text mining, prediction, high-throughput screens or automatic expansion of pathway diagrams; not curated as such by hand
Identifier: Q6ZWY3
Protein name: Small ribosomal subunit protein eS27-like

Text-mined or predicted regulation:
- Transcription factors without a cited paper, each regulates transcription of Rps27l: Cebpa, Ets1, Fos, Foxa1, Foxp1, Hnf4a, Stat1, Tfap2c [PAZAR, DoRothEA confidence D]; Gtf2b, Tbp, Tcf4, Yy1 [ENCODE-proximal]; Snapc4, Znf592 [ReMap, DoRothEA confidence D]